Murein Recycling in Bacillus gobiensis FJAT 4402
Subsystem of EMBL GEMs Bacillus gobiensis FJAT 4402, a genome-scale metabolic model of Bacillus gobiensis FJAT 4402. It holds 10 reactions and 9 genes.
The model file names no subsystems; reactions are grouped by the subsystem or pathway that their identifiers have in BiGG, VMH, KEGG or MetaCyc, so a group may be only a fragment of its pathway.

- H2O + Two disacharide linked murein units, pentapeptide crosslinked tetrapeptide (A2pm->D-ala) (middle of chain) → Two linked disacharide pentapeptide and tetrapeptide murein units (uncrosslinked, middle of chain) in the periplasm. Murein D,D-endopeptidase (murein5px4p) (periplasm), encoded by WP_053603001.1.
- H2O + Three disacharide linked murein units (tetrapeptide crosslinked tetrapeptide (A2pm->D-ala) & tetrapeptide corsslinked tetrapeptide (A2pm->D-ala)) (middle of chain) → Three disacharide linked murein units (tetrapeptide crosslinked tetrapeptide (A2pm->D-ala), one uncrosslinked tetrapaptide) (middle of chain) in the periplasm. Murein D,D-endopeptidase (murein4px4px4p) (periplasm), encoded by WP_053603001.1.
- Three disacharide linked murein units (tetrapeptide crosslinked tetrapeptide (A2pm->D-ala), one uncrosslinked tetrapaptide) (middle of chain) → N-Acetyl-D-glucosamine(anhydrous)N-Acetylmuramyl-tetrapeptide + Two disacharide linked murein units, tetrapeptide corsslinked tetrapeptide (A2pm->D-ala) (middle of chain) in the periplasm. Murein lytic transglycosylase (murein4px4p4p) (periplasm), encoded by WP_053602486.1 or WP_053605070.1.
- N-Acetyl-D-glucosamine(anhydrous)N-Acetylmuramyl-tetrapeptide + H2O → L-alanine-D-glutamate-meso-2,6-diaminoheptanedioate-D-alanine + N-Acetyl-D-glucosamine(anhydrous)N-Acetylmuramic acid in the periplasm. N-Acetyl-D-glucosamine(anhydrous)N-Acetylmuramyl-tetrapeptide amidase (periplasm), encoded by WP_082363973.1.
- N-Acetyl-D-glucosamine(anhydrous)N-Acetylmuramyl-tetrapeptide + H2O → D-Alanine + N-Acetyl-D-glucosamine(anhydrous)N-Acetylmuramyl-tripeptide in the periplasm. N-Acetyl-D-glucosamine(anhydrous)N-Acetylmuramyl-tetrapeptide L,D-carboxypeptidase (periplasmic), no gene assigned.
- N-Acetyl-D-glucosamine(anhydrous)N-Acetylmuramyl-tripeptide + H2O → L-alanine-D-glutamate-meso-2,6-diaminoheptanedioate + N-Acetyl-D-glucosamine(anhydrous)N-Acetylmuramic acid in the periplasm. N-Acetyl-D-glucosamine(anhydrous)N-Acetylmuramyl-tripeptide amidase (periplasm), encoded by WP_082363973.1.
- H2O + Two disacharide linked murein units, tetrapeptide corsslinked tetrapeptide (A2pm->D-ala) (middle of chain) → Two linked disacharide tetrapeptide murein units (uncrosslinked, middle of chain) in the periplasm. Murein D,D-endopeptidase (murein4px4p) (periplasm), encoded by WP_053603001.1.
- Two linked disacharide tetrapeptide murein units (uncrosslinked, middle of chain) → 2 N-Acetyl-D-glucosamine(anhydrous)N-Acetylmuramyl-tetrapeptide in the periplasm. Murein lytic transglycosylase (murein4p4p) (periplasm), encoded by WP_053602486.1 or WP_053605070.1.
- H2O + Two disacharide linked murein units, pentapeptide corsslinked tripeptide (A2pm->A2pm) (middle of chain) → Two linked disacharide pentapeptide and tripeptide murein units (uncrosslinked, middle of chain) in the periplasm. Murein L,D-endopeptidase (murein5px3p) (periplasm), encoded by WP_053602848.1 or WP_053602860.1 or WP_053603804.1 or WP_053605013.1 or WP_098945295.1.
- Two linked disacharide tetrapeptide and tripeptide murein units (uncrosslinked, middle of chain) → N-Acetyl-D-glucosamine(anhydrous)N-Acetylmuramyl-tripeptide + N-Acetyl-D-glucosamine(anhydrous)N-Acetylmuramyl-tetrapeptide in the periplasm. Murein lytic transglycosylase (murein4p3p) (periplasm), encoded by WP_053602486.1 or WP_053605070.1.

Genes: WP_082363973.1, WP_053603001.1, WP_053602848.1, WP_053602860.1, WP_053603804.1, WP_053605013.1, WP_098945295.1, WP_053602486.1, WP_053605070.1